DTTP biosynthesis in Legionella fallonii LLAP-10

Class: Pyrimidine metabolism. Proteins placed by automatic annotation (unreviewed entries).

Member: thymidylate synthase (EC 2.1.1.45). Genes: thyA (LFA_3600, A0A098G8V6)
  dUMP + (6R)-5,10-methylene-5,6,7,8-tetrahydrofolate = 7,8-dihydrofolate + dTMP [RHEA:12104]
